Organism: Brassica rapa
Source: MapMan bin assignment (PLAZA 5.0)

Chaperone (4):
BraA01t00297Z, BraA03t15425Z, BraA07t28154Z, BraA08t34140Z

MapMan bin: Protein translocation > chloroplast > outer envelope insertion system
Identifier: 23.1.1
Parent bin: Protein translocation > chloroplast
Child terms with annotated genes: Protein translocation > chloroplast > outer envelope insertion system > chaperone (AKR2) (4)
